A KEGG organism pathway
Organism: Shewanella mesophila (Prokaryotes > Bacteria > other Gammaproteobacteria > Shewanella)
The steps and any description are KEGG's general ones. This genome's genes are matched to them by orthology.
Only part of this genome's gene assignments is listed here.

Reactions
  UDP-N-acetyl-alpha-D-glucosamine => UDP-N-acetyl-3-(1-carboxyvinyl)-D-glucosamine. Phosphoenolpyruvate + UDP-N-acetyl-alpha-D-glucosamine <=> UDP-N-acetyl-3-(1-carboxyvinyl)-D-glucosamine + Orthophosphate (R00660, EC 2.5.1.7). Catalysed by UDP-N-acetylglucosamine 1-carboxyvinyltransferase: murA (K0I73_02820).
  UDP-N-acetyl-3-(1-carboxyvinyl)-D-glucosamine => UDP-N-acetylmuramate. UDP-N-acetylmuramate + NAD+ <=> UDP-N-acetyl-3-(1-carboxyvinyl)-D-glucosamine + NADH + H+ (R03191, EC 1.3.1.98). Catalysed by UDP-N-acetylmuramate dehydrogenase: murB (K0I73_00645).
  UDP-N-acetylmuramate => UDP-N-acetylmuramoyl-L-alanine. ATP + UDP-N-acetylmuramate + L-Alanine <=> ADP + Orthophosphate + UDP-N-acetylmuramoyl-L-alanine (R03193, EC 6.3.2.8). Catalysed by UDP-N-acetylmuramate--alanine ligase: murC (K0I73_16815).
  UDP-N-acetylmuramoyl-L-alanine => UDP-N-acetylmuramoyl-L-alanyl-D-glutamate. ATP + UDP-N-acetylmuramoyl-L-alanine + D-Glutamate <=> ADP + Orthophosphate + UDP-N-acetylmuramoyl-L-alanyl-D-glutamate (R02783, EC 6.3.2.9). Catalysed by UDP-N-acetylmuramoylalanine--D-glutamate ligase: murD (K0I73_16830).
  UDP-N-acetylmuramoyl-L-alanyl-gamma-D-glutamyl-L-lysine + D-Alanyl-D-alanine => UDPMurNAc(oyl-L-Ala-D-gamma-Glu-L-Lys-D-Ala-D-Ala). ATP + UDP-N-acetylmuramoyl-L-alanyl-gamma-D-glutamyl-L-lysine + D-Alanyl-D-alanine <=> ADP + Orthophosphate + UDPMurNAc(oyl-L-Ala-D-gamma-Glu-L-Lys-D-Ala-D-Ala) (R04573, EC 6.3.2.10). Catalysed by UDP-N-acetylmuramoyl-tripeptide--D-alanyl-D-alanine ligase: murF (K0I73_16840).
  UDPMurNAc(oyl-L-Ala-D-gamma-Glu-L-Lys-D-Ala-D-Ala) + di-trans,poly-cis-Undecaprenyl phosphate => MurAc(oyl-L-Ala-D-gamma-Glu-L-Lys-D-Ala-D-Ala)-diphospho-undecaprenol. UDPMurNAc(oyl-L-Ala-D-gamma-Glu-L-Lys-D-Ala-D-Ala) + di-trans,poly-cis-Undecaprenyl phosphate <=> UMP + MurAc(oyl-L-Ala-D-gamma-Glu-L-Lys-D-Ala-D-Ala)-diphospho-undecaprenol (R05629, EC 2.7.8.13). Catalysed by phospho-N-acetylmuramoyl-pentapeptide-transferase: mraY (K0I73_16835).
  MurAc(oyl-L-Ala-D-gamma-Glu-L-Lys-D-Ala-D-Ala)-diphospho-undecaprenol => Undecaprenyl-diphospho-N-acetylmuramoyl-(N-acetylglucosamine)-L-alanyl-gamma-D-glutamyl-L-lysyl-D-alanyl-D-alanine. MurAc(oyl-L-Ala-D-gamma-Glu-L-Lys-D-Ala-D-Ala)-diphospho-undecaprenol + UDP-N-acetyl-alpha-D-glucosamine <=> Undecaprenyl-diphospho-N-acetylmuramoyl-(N-acetylglucosamine)-L-alanyl-gamma-D-glutamyl-L-lysyl-D-alanyl-D-alanine + UDP (R05662, EC 2.4.1.227). Catalysed by UDP-N-acetylglucosamine--N-acetylmuramyl-(pentapeptide) pyrophosphoryl-undecaprenol N-acetylglucosamine transferase: murG (K0I73_16820).
  UDP-N-acetylmuramoyl-L-alanyl-D-glutamate => UDP-N-acetylmuramoyl-L-alanyl-gamma-D-glutamyl-meso-2,6-diaminopimelate. ATP + UDP-N-acetylmuramoyl-L-alanyl-D-glutamate + meso-2,6-Diaminoheptanedioate <=> ADP + Orthophosphate + UDP-N-acetylmuramoyl-L-alanyl-gamma-D-glutamyl-meso-2,6-diaminopimelate (R02788, EC 6.3.2.13). Catalysed by UDP-N-acetylmuramoyl-L-alanyl-D-glutamate--2,6-diaminopimelate ligase: murE (K0I73_16845).
  UDP-N-acetylmuramoyl-L-alanyl-gamma-D-glutamyl-meso-2,6-diaminopimelate + D-Alanyl-D-alanine => UDP-N-acetylmuramoyl-L-alanyl-D-glutamyl-6-carboxy-L-lysyl-D-alanyl-D-alanine. ATP + UDP-N-acetylmuramoyl-L-alanyl-gamma-D-glutamyl-meso-2,6-diaminopimelate + D-Alanyl-D-alanine <=> ADP + Orthophosphate + UDP-N-acetylmuramoyl-L-alanyl-D-glutamyl-6-carboxy-L-lysyl-D-alanyl-D-alanine (R04617, EC 6.3.2.10). Catalysed by UDP-N-acetylmuramoyl-tripeptide--D-alanyl-D-alanine ligase: murF.
  UDP-N-acetylmuramoyl-L-alanyl-D-glutamyl-6-carboxy-L-lysyl-D-alanyl-D-alanine + di-trans,poly-cis-Undecaprenyl phosphate => Undecaprenyl-diphospho-N-acetylmuramoyl-L-alanyl-D-glutamyl-meso-2,6-diaminopimeloyl-D-alanyl-D-alanine. UDP-N-acetylmuramoyl-L-alanyl-D-glutamyl-6-carboxy-L-lysyl-D-alanyl-D-alanine + di-trans,poly-cis-Undecaprenyl phosphate <=> UMP + Undecaprenyl-diphospho-N-acetylmuramoyl-L-alanyl-D-glutamyl-meso-2,6-diaminopimeloyl-D-alanyl-D-alanine (R05630, EC 2.7.8.13). Catalysed by phospho-N-acetylmuramoyl-pentapeptide-transferase: mraY.
  Undecaprenyl-diphospho-N-acetylmuramoyl-L-alanyl-D-glutamyl-meso-2,6-diaminopimeloyl-D-alanyl-D-alanine => Undecaprenyl-diphospho-N-acetylmuramoyl-(N-acetylglucosamine)-L-alanyl-D-glutamyl-meso-2,6-diaminopimeloyl-D-alanyl-D-alanine. Undecaprenyl-diphospho-N-acetylmuramoyl-L-alanyl-D-glutamyl-meso-2,6-diaminopimeloyl-D-alanyl-D-alanine + UDP-N-acetyl-alpha-D-glucosamine <=> Undecaprenyl-diphospho-N-acetylmuramoyl-(N-acetylglucosamine)-L-alanyl-D-glutamyl-meso-2,6-diaminopimeloyl-D-alanyl-D-alanine + UDP (R05032, EC 2.4.1.227). Catalysed by UDP-N-acetylglucosamine--N-acetylmuramyl-(pentapeptide) pyrophosphoryl-undecaprenol N-acetylglucosamine transferase: murG.
  UDP-N-acetyl-3-(1-carboxyvinyl)-D-glucosamine => UDP-N-acetylmuramate. UDP-N-acetylmuramate + NADP+ <=> UDP-N-acetyl-3-(1-carboxyvinyl)-D-glucosamine + NADPH + H+ (R03192, EC 1.3.1.98). Catalysed by UDP-N-acetylmuramate dehydrogenase: murB.
  D-Alanine <=> D-Alanyl-D-alanine. ATP + 2 D-Alanine <=> ADP + Orthophosphate + D-Alanyl-D-alanine (R01150, EC 6.3.2.4). Catalysed by D-alanine-D-alanine ligase: K0I73_10185.
  trans,trans-Farnesyl diphosphate => di-trans,poly-cis-Undecaprenyl diphosphate. trans,trans-Farnesyl diphosphate + 8 Isopentenyl diphosphate <=> di-trans,poly-cis-Undecaprenyl diphosphate + 8 Diphosphate (R06447, EC 2.5.1.31). Catalysed by undecaprenyl diphosphate synthase: uppS (K0I73_06200).
  di-trans,poly-cis-Undecaprenyl diphosphate => di-trans,poly-cis-Undecaprenyl phosphate. di-trans,poly-cis-Undecaprenyl diphosphate + H2O <=> di-trans,poly-cis-Undecaprenyl phosphate + Orthophosphate (R05627, EC 3.6.1.27). Catalysed by undecaprenyl-diphosphatase: K0I73_14225; undecaprenyl-diphosphatase: K0I73_02490.

Other genes on the map
  K0I73_16850: peptidoglycan glycosyltransferase FtsI [K03587; EC 3.4.16.4]
  ftsW (K0I73_16825): cell division protein FtsW [K03588; EC 2.4.99.28]
  mrcB (K0I73_15790): penicillin-binding protein 1B [K05365; EC 2.4.99.28, 3.4.16.4]
  K0I73_01000: PBP1A family penicillin-binding protein [K05366; EC 2.4.99.28, 3.4.16.4]
  mrdA (K0I73_04790): penicillin-binding protein 2 [K05515; EC 3.4.16.4]
  rodA (K0I73_04785): rod shape-determining protein RodA [K05837; EC 2.4.99.28]
  K0I73_04770: serine hydrolase [K07258; EC 3.4.16.4]
  dacB (K0I73_09255): D-alanyl-D-alanine carboxypeptidase/D-alanyl-D-alanine-endopeptidase [K07259; EC 3.4.16.4, 3.4.21.-]

Name of this pathway: Peptidoglycan biosynthesis - Shewanella mesophila
KEGG pathway smes00550
Class: Metabolism > Glycan biosynthesis and metabolism
